Gut microbiome atlas model msp_0876: Purine metabolism
Organism: unclassified Oscillospiraceae (metagenomic species pangenome msp_0876)
55 reactions.
The model file names no subsystems; reactions are grouped by the subsystem or pathway that their identifiers have in BiGG, VMH, KEGG or MetaCyc, so a group may be only a fragment of its pathway.

1. ATP phosphohydrolase (protein-secreting) (rxn00062), EC 3.6.1.3, 3.6.1.5, 3.6.1.8, 3.6.1.15, 3.6.3.1, 3.6.3.2, 3.6.3.3, 3.6.3.4, 3.6.3.5, 3.6.3.6, 3.6.3.7, 3.6.3.8, 3.6.3.9, 3.6.3.10, 3.6.3.11, 3.6.3.12, 3.6.3.14, 3.6.3.15, 3.6.3.16, 3.6.3.17, 3.6.3.18, 3.6.3.19, 3.6.3.20, 3.6.3.21, 3.6.3.22, 3.6.3.23, 3.6.3.24, 3.6.3.25, 3.6.3.26, 3.6.3.27, 3.6.3.28, 3.6.3.29, 3.6.3.30, 3.6.3.31, 3.6.3.32, 3.6.3.33, 3.6.3.34, 3.6.3.35, 3.6.3.36, 3.6.3.37, 3.6.3.38, 3.6.3.39, 3.6.3.40, 3.6.3.41, 3.6.3.42, 3.6.3.43, 3.6.3.44, 3.6.3.46, 3.6.3.47, 3.6.3.48, 3.6.3.49, 3.6.3.50, 3.6.3.51, 3.6.3.52, 3.6.3.53, 3.6.4.1, 3.6.4.2, 3.6.4.3, 3.6.4.4, 3.6.4.5, 3.6.4.6, 3.6.4.7, 3.6.4.8, 3.6.4.9, 3.6.4.10, 3.6.4.11, 3.6.1.-
   H2O + ATP -> ADP + Phosphate + H+  (cytosol)

2. ATP pyrophosphohydrolase (rxn00063), EC 3.6.1.8
   H2O + ATP -> PPi + AMP  (cytosol)

3. ATP pyrophosphate-lyase (cyclizing) (rxn00065), EC 4.6.1.1
   ATP -> PPi + cAMP  (cytosol)

4. ATP:AMP phosphotransferase (rxn00097), EC 2.7.4.3
   ATP + AMP <-> 2 ADP  (cytosol)

5. ATP:carbamate phosphotransferase (rxn00114), EC 2.7.2.2
   ATP + CO2 + NH3 <-> ADP + H+ + Carbamoylphosphate  (cytosol)

6. AMP phosphoribohydrolase (rxn00131), EC 3.2.2.4
   H2O + AMP <-> ribose-5-phosphate + Adenine  (cytosol)

7. AMP:pyrophosphate phosphoribosyltransferase (rxn00139), EC 2.4.2.7, 2.4.2.8
   PRPP + Adenine -> PPi + AMP  (cytosol)

8. Adenine aminohydrolase (rxn00926), EC 3.5.4.2
   H2O + H+ + Adenine -> NH3 + HYXN  (cytosol)

9. IMP:pyrophosphate phosphoribosyltransferase (rxn00836), EC 2.4.2.8
   PRPP + HYXN -> PPi + IMP  (cytosol)

10. Inosine 5'-monophosphate phosphohydrolase (rxn00831), EC 3.1.3.5, 3.1.3.5
   H2O + IMP -> Phosphate + H+ + Inosine  (cytosol)

11. Inosine ribohydrolase (rxn01299), EC 3.2.2.1, 3.2.2.2, 3.2.2.8
   H2O + Inosine <-> D-Ribose + HYXN  (cytosol)

12. Adenosine ribohydrolase (rxn00927), EC 3.2.2.1, 3.2.2.7, 3.2.2.8
   H2O + Adenosine <-> D-Ribose + Adenine  (cytosol)

13. Guanosine ribohydrolase (rxn01226), EC 3.2.2.1, 3.2.2.8
   H2O + Guanosine <-> D-Ribose + Guanine  (cytosol)

14. Xanthosine ribohydrolase (rxn01545), EC 3.2.2.1, 3.2.2.8
   H2O + Xanthosine <-> D-Ribose + XAN  (cytosol)

15. Xanthine:NAD+ oxidoreductase (rxn01297), EC 1.17.1.4, 1.1.1.204
   H2O + NAD + HYXN <-> NADH + H+ + XAN  (cytosol)

16. xanthine:NAD+ oxidoreductase (rxn01522), EC 1.17.1.4, 1.1.1.204
   H2O + NAD + XAN -> NADH + H+ + Urate  (cytosol)

17. XMP:pyrophosphate phosphoribosyltransferase (rxn01544), EC 2.4.2.22, 2.4.2.8
   PRPP + XAN -> PPi + XMP  (cytosol)

18. Xanthosine-5'-phosphate:ammonia ligase (AMP-forming) (rxn00916), EC 6.3.4.1, 6.3.5.2
   ATP + NH3 + XMP <-> PPi + AMP + H+ + GMP  (cytosol)

19. ATP:(d)GMP phosphotransferase (rxn00239), EC 2.7.4.8
   ATP + GMP <-> ADP + GDP  (cytosol)

20. Guanosine 5'-monophosphate phosphohydrolase (rxn00913), EC 3.1.3.5, 3.1.3.5
   H2O + GMP -> Phosphate + H+ + Guanosine  (cytosol)

21. guanosine:orthophosphate ribosyltransferase (rxn01548), EC 2.4.2.1, 2.4.2.15
   Phosphate + H+ + Guanosine <-> Guanine + Ribose 1-phosphate  (cytosol)

22. GMP:pyrophosphate phosphoribosyltransferase (rxn00915), EC 2.4.2.7, 2.4.2.8, 2.4.2.22
   PRPP + Guanine -> PPi + GMP  (cytosol)

23. Guanine aminohydrolase (rxn01225), EC 3.5.4.3
   H2O + H+ + Guanine -> NH3 + XAN  (cytosol)

24. Xanthosine:orthophosphate ribosyltransferase (rxn01649), EC 2.4.2.1
   Phosphate + H+ + Xanthosine <-> XAN + Ribose 1-phosphate  (cytosol)

25. Adenosine:orthophosphate ribosyltransferase (rxn01138), EC 2.4.2.1
   Phosphate + H+ + Adenosine <-> Adenine + Ribose 1-phosphate  (cytosol)

26. Deoxyadenosine:orthophosphate ribosyltransferase (rxn01859), EC 2.4.2.1, 2.4.2.4
   Phosphate + H+ + Deoxyadenosine <-> Adenine + deoxyribose-1-phosphate  (cytosol)

27. Deoxyguanosine:orthophosphate ribosyltransferase (rxn01446), EC 2.4.2.1, 2.4.2.4
   Phosphate + H+ + Deoxyguanosine <-> Guanine + deoxyribose-1-phosphate  (cytosol)

28. Deoxyinosine:orthophosphate ribosyltransferase (rxn01985), EC 2.4.2.1, 2.4.2.4
   Phosphate + H+ + Deoxyinosine <-> HYXN + deoxyribose-1-phosphate  (cytosol)

29. inosine:orthophosphate ribosyltransferase (rxn01358), EC 2.4.2.1, 2.4.2.15
   Phosphate + H+ + Inosine <-> HYXN + Ribose 1-phosphate  (cytosol)

30. Xanthosine-5'-phosphate:L-glutamine amido-ligase (AMP-forming) (rxn00917), EC 6.3.5.2
   H2O + ATP + L-Glutamine + XMP -> PPi + AMP + L-Glutamate + H+ + GMP  (cytosol)

31. Xanthosine 5'-phosphate phosphohydrolase (rxn01961), EC 3.1.3.5, 3.1.3.5
   H2O + XMP -> Phosphate + H+ + Xanthosine  (cytosol)

32. IMP:L-aspartate ligase (GDP-forming) (rxn00838), EC 6.3.4.4
   GTP + L-Aspartate + IMP <-> Phosphate + GDP + 2 H+ + Adenylosuccinate  (cytosol)

33. N6-(1,2-Dicarboxyethyl)AMP AMP-lyase (rxn00800), EC 4.3.2.2
   Adenylosuccinate <-> AMP + Fumarate  (cytosol)

34. 1-(5'-Phosphoribosyl)-5-amino-4-(N-succinocarboxamide)-imidazole (rxn03136), EC 4.3.2.2
   SAICAR <-> Fumarate + AICAR  (cytosol)

35. Adenosine 5'-monophosphate phosphohydrolase (rxn00132), EC 3.1.3.5, 3.1.3.5
   H2O + AMP -> Phosphate + H+ + Adenosine  (cytosol)

36. ATP:GTP 3'-pyrophosphotransferase (rxn00303), EC 2.7.6.5
   ATP + GTP -> AMP + Guanosine 5'-triphosphate,3'-diphosphate  (cytosol)

37. GTP:pyruvate O2-phosphotransferase (rxn00304), EC 2.7.1.40
   GDP + Phosphoenolpyruvate -> Pyruvate + GTP  (cytosol)

38. GTP pyrophosphate-lyase (cyclizing) (rxn00307), EC 4.6.1.1, 4.6.1.2
   GTP -> PPi + cGMP  (cytosol)

39. 3'-Phosphoadenylylsulfate nucleotidohydrolase (rxn00359), EC 3.6.1.9, 3.6.2.2
   H2O + 3-phosphoadenylylsulfate -> Adenosine 3-5-bisphosphate + Sulfate + H+  (cytosol)

40. ADPribose ribophosphohydrolase (rxn00775), EC 3.6.1.13
   H2O + ADPribose -> AMP + ribose-5-phosphate  (cytosol)

41. 5-Phosphoribosylamine:pyrophosphate phosphoribosyltransferase (rxn00790), EC 2.4.2.14
   H2O + L-Glutamine + PRPP -> PPi + L-Glutamate + 5-Phosphoribosylamine  (cytosol)

42. 5-Phospho-D-ribosylamine:glycine ligase (ADP-forming) (rxn02895), EC 6.3.4.13
   ATP + Glycine + 5-Phosphoribosylamine -> ADP + Phosphate + H+ + GAR  (cytosol)

43. 10-Formyltetrahydrofolate:5'-phosphoribosylglycinamide (rxn03004), EC 2.1.2.2
   10-Formyltetrahydrofolate + GAR -> H+ + Tetrahydrofolate + N-Formyl-GAR  (cytosol)

44. 5'-Phosphoribosylformylglycinamide:L-glutamine amido-ligase (rxn03084), EC 6.3.5.3
   H2O + ATP + L-Glutamine + N-Formyl-GAR -> ADP + Phosphate + L-Glutamate + H+ + 5'-Phosphoribosylformylglycinamidine  (cytosol)

45. 2-(Formamido)-N1-(5-phosphoribosyl)acetamidine cyclo-ligase (rxn02937), EC 6.3.3.1
   ATP + 5'-Phosphoribosylformylglycinamidine <-> ADP + Phosphate + H+ + AIR  (cytosol)

46. 2'-Deoxyguanosine 5'-monophosphate phosphohydrolase (rxn01445), EC 3.1.3.5, 3.1.3.5
   H2O + dGMP -> Phosphate + H+ + Deoxyguanosine  (cytosol)

47. dGTP triphosphohydrolase (rxn01352), EC 3.1.5.1
   H+ + Deoxyguanosine + Triphosphate -> H2O + dGTP  (cytosol)

48. ATP:(d)GMP phosphotransferase (rxn01509), EC 2.7.4.12, 2.7.4.8
   ATP + dGMP <-> ADP + dGDP  (cytosol)

49. dATP:pyruvate O2-phosphotransferase (rxn01354), EC 2.7.1.40
   Phosphoenolpyruvate + dGDP -> Pyruvate + dGTP  (cytosol)

50. 2',3'-Cyclic AMP 3'-nucleotidohydrolase (rxn02521), EC 3.1.4.16
   H2O + 2',3'-Cyclic AMP -> 3'-AMP  (cytosol)

51. 3'-Adenosine monophosphate phosphohydrolase (rxn01139), EC 3.1.3.6
   H2O + 3'-AMP -> Phosphate + H+ + Adenosine  (cytosol)

52. 1-(5'-Phosphoribosyl)-5-amino-4-imidazolecarboxamide:pyrophosphate (rxn03039), EC 2.4.2.7
   PRPP + 5-Amino-4-imidazolecarboxyamide -> PPi + AICAR  (cytosol)

53. 2',3'-Cyclic GMP 3'-nucleotidohydrolase (rxn03483), EC 3.1.4.16
   H2O + 2',3'-Cyclic GMP -> Gp  (cytosol)

54. Guanosine 3'-phosphate phosphohydrolase (rxn01549), EC 3.1.3.6
   H2O + Gp -> Phosphate + H+ + Guanosine  (cytosol)

55. Ribonucleotide reductase: GTP (rxn05234), EC 1.17.4.2
   GTP + trdrd -> H2O + dGTP + trdox  (cytosol)